Organism: Actinomycetospora succinea. Proteins placed by automatic annotation (unreviewed entries).

Sub-pathway: 5-oxo-4,5-dihydro-2-furylacetate from catechol
Step 3 of 3: muconolactone Delta-isomerase (EC 5.3.3.4). Genes: EV188_102810 (A0A4V3DAQ4)
  (S)-muconolactone = (4,5-dihydro-5-oxofuran-2-yl)-acetate [RHEA:12348]

Pathway: beta-ketoadipate pathway (aromatic compound metabolism) in Actinomycetospora succinea.
